L-lysine degradation via saccharopine pathway in Oxalicibacterium flavum

Class: Amino-acid degradation. Proteins placed by automatic annotation (unreviewed entries).

Sub-pathway: glutaryl-CoA from L-lysine
Step 6 of 6: dihydrolipoyllysine-residue succinyltransferase (EC 2.3.1.61). Genes: sucB (GCM10007205_07220, A0A8J2UJL6)
  N(6)-[(R)-dihydrolipoyl]-L-lysyl-[protein] + succinyl-CoA = N(6)-[(R)-S(8)-succinyldihydrolipoyl]-L-lysyl-[protein] + CoA [RHEA:15213]
